Lysine metabolism in Rhodococcus zopfii NBRC 100606 JCM 9919
Subsystem of EMBL GEMs Rhodococcus zopfii NBRC 100606 JCM 9919, a genome-scale metabolic model of Rhodococcus zopfii NBRC 100606 JCM 9919. It holds 6 reactions and 4 genes.
The model file names no subsystems; reactions are grouped by the subsystem or pathway that their identifiers have in BiGG, VMH, KEGG or MetaCyc, so a group may be only a fragment of its pathway.

1. Lysine oxygenase, EC 1.13.12.2
   L-Lysine + O2 → CO2 + H+ + H2O + 5-Aminopentanamide  (cytosol)
   Genes: WP_072811195.1

2. APENTAMAH, EC 3.5.1.30
   H2O + 5-Aminopentanamide → 5-Aminopentanoate + Ammonia  (cytosol)

3. 5-aminopentanoate:2-oxoglutarate aminotransferase, EC 2.6.1.48
   2-Oxoglutarate + 5-Aminopentanoate ⇌ L-Glutamate + 5-Oxopentanoate  (cytosol)

4. Glutarate-semialdehyde:NAD+ oxidoreductase, EC 1.2.1.20
   H2O + Nicotinamide adenine dinucleotide + 5-Oxopentanoate → 2 H+ + Nicotinamide adenine dinucleotide - reduced + Glutarate  (cytosol)
   Genes: WP_003935252.1 or WP_072814778.1

5. Glutaryl-CoA synthetase, EC 6.2.1.6
   ATP + Coenzyme A + Glutarate → ADP + Phosphate + Glutaryl-CoA  (cytosol)

6. Glutaryl-CoA dehydrogenase (citosol), EC 1.3.99.7
   Flavin adenine dinucleotide oxidized + H+ + Glutaryl-CoA → Crotonoyl-CoA + CO2 + Flavin adenine dinucleotide reduced  (cytosol)
   Genes: WP_072814408.1

Genes: WP_072814408.1, WP_072811195.1, WP_003935252.1, WP_072814778.1